PIBF1: predicted functional interactions
Reactome functional interaction network. Organism: Homo sapiens.

PIBF1 has a predicted functional interaction (classifier score) with CCDC13 (0.89), CCDC14 (0.93), CEP70 (0.93), CEP89 (0.93), KIAA0753 (0.94), SPICE1 (0.91).